Tricarboxylic acid cycle in Falsochrobactrum ovis

Class: Carbohydrate metabolism. Proteins placed by automatic annotation (unreviewed entries).

Sub-pathway: isocitrate from oxaloacetate
Step 1 of 2: citrate synthase (unknown stereospecificity) (EC 2.3.3.16); citrate (Si)-synthase (EC 2.3.3.1). Genes: C7374_102358 (A0A364JY44)
  oxaloacetate + acetyl-CoA + H2O = citrate + CoA + H(+) [RHEA:16845]
Step 2 of 2: aconitate hydratase (EC 4.2.1.3); 2-methylisocitrate dehydratase (EC 4.2.1.99). Genes: C7374_101337 (A0A364JZP5)
  citrate = D-threo-isocitrate [RHEA:10336]
  (2S,3R)-3-hydroxybutane-1,2,3-tricarboxylate = 2-methyl-cis-aconitate + H2O [RHEA:17941]

Sub-pathway: succinate from succinyl-CoA (ligase route)
Step 1 of 1: succinate--CoA ligase (ADP-forming) (EC 6.2.1.5); succinate--CoA ligase (GDP-forming) (EC 6.2.1.4). Genes: sucD (C7374_10192, A0A364JYY3)
  succinate + ATP + CoA = succinyl-CoA + ADP + phosphate [RHEA:17661]
  GTP + succinate + CoA = succinyl-CoA + GDP + phosphate [RHEA:22120]
Step 1 of 1: succinate--CoA ligase (ADP-forming) (EC 6.2.1.5); succinate--CoA ligase (GDP-forming) (EC 6.2.1.4); malate--CoA ligase (EC 6.2.1.9). Genes: sucC (C7374_10193, A0A364JYM5)
  succinate + ATP + CoA = succinyl-CoA + ADP + phosphate [RHEA:17661]
  GTP + succinate + CoA = succinyl-CoA + GDP + phosphate [RHEA:22120]
  (S)-malate + ATP + CoA = (S)-malyl-CoA + ADP + phosphate [RHEA:26193]

Sub-pathway: fumarate from succinate (eukaryal route)
Step 1 of 1: succinate dehydrogenase (EC 1.3.5.1). Genes: C7374_10177 (A0A364JYE2), C7374_10178 (A0A364JYE5)
  a quinone + succinate = fumarate + a quinol [RHEA:40523]

Sub-pathway: (S)-malate from fumarate
Step 1 of 1: fumarate hydratase (EC 4.2.1.2). Genes: fumC (C7374_103224, A0A364JX83)
  (S)-malate = fumarate + H2O [RHEA:12460]

Not placed at a step:
Other members. Genes: C7374_10179 (A0A364JYG2)
